A KEGG organism pathway
Organism: Rhinolophus ferrumequinum (greater horseshoe bat) (Eukaryotes > Animals > Mammals > Chiroptera)
Genes are placed on KEGG's reference pathway by orthology. The organism may not use every step.

Reaction sequence 1:
Step 1: Dolichyl phosphate D-mannose + [Protein]-L-serine => (Man)1 (Ser/Thr)1. Dolichyl phosphate D-mannose + [Protein]-L-serine <=> Dolichyl phosphate + G13027 (R07620, EC 2.4.1.109). Catalysed by dolichyl-phosphate-mannose-protein mannosyltransferase: POMT2 (117023371), POMT1 (117031875).
Step 2: (Man)1 (Ser/Thr)1 => (GlcNAc)1 (Man)1 (Ser/Thr)1. UDP-N-acetyl-D-glucosamine + G13027 <=> UDP + G13087 (R11407, EC 2.4.1.312). Catalysed by protein O-mannose beta-1,4-N-acetylglucosaminyltransferase: POMGNT2 (117037091).
Step 3: (GlcNAc)1 (Man)1 (Ser/Thr)1 => O-mannose core M3. G13087 + UDP-N-acetyl-D-galactosamine <=> O-mannose core M3 + UDP (R12292, EC 2.4.1.313). Catalysed by beta-1,3-N-acetylgalactosaminyltransferase 2: B3GALNT2 (117018531).
Step 4: O-mannose core M3 => Phospho-core M3. O-mannose core M3 + ATP <=> Phospho-core M3 + ADP (R12293, EC 2.7.1.183). Catalysed by glycoprotein-mannosyl O6-kinase: POMK (117021646).
Step 5: New starting compound: CTP + D-Ribitol 5-phosphate => CDP-ribitol. CTP + D-Ribitol 5-phosphate <=> Diphosphate + CDP-ribitol (R02921, EC 2.7.7.40). Catalysed by D-ribitol-5-phosphate cytidylyltransferase: CRPPA (117012507).
Step 6: CDP-ribitol + Phospho-core M3 => (GalNAc)1 (GlcNAc)1 (Man)1 (Rib-ol)1 (P)2 (Ser/Thr)1. Phospho-core M3 + CDP-ribitol <=> G13093 + CMP (R12294, EC 2.7.8.-). Catalysed by fukutin: FKTN (117031934).
Step 7: (GalNAc)1 (GlcNAc)1 (Man)1 (Rib-ol)1 (P)2 (Ser/Thr)1 => (GalNAc)1 (GlcNAc)1 (Man)1 (Rib-ol)2 (P)3 (Ser/Thr)1. G13093 + CDP-ribitol <=> G13094 + CMP (R12295, EC 2.7.8.-). Catalysed by fukutin-related protein: FKRP (117035189).
Step 8: (GalNAc)1 (GlcNAc)1 (Man)1 (Rib-ol)2 (P)3 (Ser/Thr)1 => (GalNAc)1 (GlcNAc)1 (Man)1 (Rib-ol)2 (Xyl)1 (P)3 (Ser/Thr)1. UDP-D-xylose + G13094 <=> UDP + G13095 (R12244, EC 2.4.2.61). Catalysed by alpha-dystroglycan beta1,4-xylosyltransferase: RXYLT1 (117029102).
Step 9: (GalNAc)1 (GlcNAc)1 (Man)1 (Rib-ol)2 (Xyl)1 (P)3 (Ser/Thr)1 => (GalNAc)1 (GlcA)1 (GlcNAc)1 (Man)1 (Rib-ol)2 (Xyl)1 (P)3 (Ser/Thr)1. G13095 + UDP-D-glucuronate <=> G13096 + UDP (R12296, EC 2.4.1.-). Catalysed by beta-1,4-glucuronyltransferase 1: B4GAT1 (117031121).
Step 10: (GalNAc)1 (GlcA)1 (GlcNAc)1 (Man)1 (Rib-ol)2 (Xyl)1 (P)3 (Ser/Thr)1 => (GalNAc)1 (GlcA)1 (GlcNAc)1 (Man)1 (Rib-ol)2 (Xyl)2 (P)3 (Ser/Thr)1. G13096 + UDP-D-xylose <=> G13097 + UDP (R12297, EC 2.4.2.-). Catalysed by glycosyltransferase-like protein LARGE: LARGE1 (117028586), LARGE2 (117030031).
Step 11: (GalNAc)1 (GlcA)1 (GlcNAc)1 (Man)1 (Rib-ol)2 (Xyl)2 (P)3 (Ser/Thr)1 => (GalNAc)1 (GlcA)2 (GlcNAc)1 (Man)1 (Rib-ol)2 (Xyl)2 (P)3 (Ser/Thr)1. G13097 + UDP-D-glucuronate <=> G13098 + UDP (R12298, EC 2.4.1.-). Catalysed by glycosyltransferase-like protein LARGE: LARGE1, LARGE2.

Further reactions:
* (Man)1 (Ser/Thr)1 => (GlcNAc)1 (Man)1 (Ser/Thr)1. UDP-N-acetyl-D-glucosamine + G13027 <=> UDP + G13026 (R07619, EC 2.4.1.-). Catalysed by beta-1,2-N-acetylglucosaminyltransferase: POMGNT1 (117026814).
* (GlcNAc)1 (Man)1 (Ser/Thr)1 => (GlcNAc)2 (Man)1 (Ser/Thr)1. UDP-N-acetyl-D-glucosamine + G13026 <=> UDP + G13028 (R07621, EC 2.4.1.-). Catalysed by mannosyl alpha-1,6-glycoprotein beta-1,6-N-acetyl-glucosaminyltransferase, isozyme B: MGAT5B (117014050).

Other genes on the map:
* B3GAT1 (117017403): galactosylgalactosylxylosylprotein 3-beta-glucuronosyltransferase 1 isoform X1 [K00735; EC 2.4.1.135]
* ST3GAL3 (117026678): CMP-N-acetylneuraminate-beta-1,4-galactoside alpha-2,3-sialyltransferase [K00781; EC 2.4.3.6]
* FUT9 (117020375): alpha-(1,3)-fucosyltransferase 9 [K03663; EC 2.4.1.152]
* FUT4 (117031269): galactoside alpha-1,3-fucosyltransferase 4 [K07632; EC 2.4.1.-]
* B4GALT1 (117032000): beta-1,4-galactosyltransferase 1 [K07966; EC 2.4.1.22, 2.4.1.90, 2.4.1.38, 2.4.1.-]
* B4GALT2 (117027748): beta-1,4-galactosyltransferase 2 isoform X1 [K07967; EC 2.4.1.22, 2.4.1.90, 2.4.1.38, 2.4.1.-]
* B4GALT3 (117014404): beta-1,4-galactosyltransferase 3 isoform X1 [K07968; EC 2.4.1.90, 2.4.1.38, 2.4.1.-]
* CHST10 (117033080): carbohydrate 3-sulfotransferase 10 [K09674; EC 2.8.2.-]
* B3GAT2 (117018491): galactosylgalactosylxylosylprotein 3-beta-glucuronosyltransferase 2 [K10157; EC 2.4.1.135]

The pathway described above: Mannose type O-glycan biosynthesis - Rhinolophus ferrumequinum (greater horseshoe bat)
KEGG pathway rfq00515
Class: Metabolism > Glycan biosynthesis and metabolism

Biosynthesis of mammalian O-mannosyl glycans is initiated by the transfer of mannose from mannose-P-Dol to serine or threonine residue, followed by extensions with N-acetylglucosamine (GlcNAc) and galactose (Gal) to generate core M1, M2 and M3 glycans. Core M1 and M2 glycans can then be further attached by fucose residues, sialic acid terminals and sulfatded glucuroinc acid terminals. Core M3 glycan is involved in the synthesis of alpha-dystroglycan, a heavily glycosylated protein found in muscle and brain tissues. Core M3 glycan contains a tandem repeat of ribitol 5-phosphate (Rbo5P) and -alpha3-GlcA-beta3-Xyl- repeating structures. Defects of genes encoding core glycans and modified core M3 glycans are associated with various congenital diseases, such as muscular dystrophies caused by reduced O-mannosylation of alpha-dystroglycan in skeletal muscles.

Modules complete in this genome:
* O-glycan biosynthesis, mannose type (core M3) (M00872)
